Organism: Breoghania L-A4, genome GCF_003432385.1 (Alphaproteobacteria); 3 of 12 orthologous groups of one pathway present.

- MenH, 2-succinyl-6-hydroxy-2,4-cyclohexadiene-1-carboxylate synthase (COG0596; EC 4.2.99.20): D1F64_RS02865 (WP_117411185.1, 269 aa), D1F64_RS04620 (WP_117411461.1, 297 aa), D1F64_RS09360 (WP_117412222.1, 286 aa), D1F64_RS15115 (WP_117413095.1, 262 aa), D1F64_RS15310 (WP_117413124.1, 261 aa), D1F64_RS18840 (WP_117413669.1, 299 aa), D1F64_RS18845 (WP_117413670.1, 579 aa), D1F64_RS19280 (WP_117413748.1, 265 aa), D1F64_RS21005 (WP_117414011.1, 229 aa), D1F64_RS21060 (WP_117414021.1, 259 aa), D1F64_RS22040 (WP_248304546.1, 241 aa)
- MenE/FadK, O-succinylbenzoic acid-CoA ligase (COG0318; EC 6.2.1.26): D1F64_RS03790 (WP_117411333.1, 509 aa), D1F64_RS05505 (WP_117411601.1, 541 aa), D1F64_RS06175 (WP_162901337.1, 553 aa), D1F64_RS11560 (WP_162901484.1, 568 aa), D1F64_RS16055 (WP_117414651.1, 537 aa), D1F64_RS17980 (WP_117413533.1, 500 aa), D1F64_RS22340 (WP_117414216.1, 629 aa)
- FadM, 1,4-dihydroxy-2-naphthoyl-CoA hydrolase (COG0824; EC 3.1.2.28): D1F64_RS05885 (WP_117414456.1, 290 aa), D1F64_RS16385 (WP_117413298.1, 168 aa), D1F64_RS19535 (WP_117413782.1, 150 aa), D1F64_RS22330 (WP_117414214.1, 139 aa)
Not found in this genome: MenF (COG1169), MenD (COG1165), MenC (COG1441), MenB (COG0447), MenA (COG1575), MqnA (COG1427), Add (COG1816), MtnN (COG0775), MqnD (COG2107)

Pathway or system: Menaquinone biosynthesis.
